Vitamin B6 metabolism in Coprococcus comes ERR1022476
Subsystem of AGORA2 Coprococcus comes ERR1022476, a genome-scale metabolic model of Coprococcus comes ERR1022476, version 2.01. It holds 7 reactions and 5 genes.

1. Erythrose 4-phosphate dehydrogenase, EC 1.2.1.72
   D-Erythrose 4-phosphate + Water + Nicotinamide adenine dinucleotide <-> 4-Phospho-D-erythronate + 2 proton + Nicotinamide adenine dinucleotide - reduced  (cytosol)
   Genes: ERR1022476.contigs.RAST.CDS.2257 or ERR1022476.contigs.RAST.CDS.2689

2. Pyridoxine biosynthesis glutamine amidotransferase, EC 2.4.2.-
   Glyceraldehyde 3-phosphate + L-glutamine + D-ribulose 5-phosphate(2-) -> L-glutamate + 3 Water + proton + hydrogenphosphate + Pyridoxal 5-phosphate  (cytosol)

3. O-Phospho-4-hydroxy-L-threonine:2-oxoglutarate aminotransferase, EC 2.6.1.52
   L-glutamate + 2-Oxo-3-hydroxy-4-phosphobutanoate <-> 2-Oxoglutarate + O-Phospho-4-hydroxy-L-threonine  (cytosol)
   Genes: ERR1022476.contigs.RAST.CDS.2255

4. 4-Hydroxy-L-threonine synthase, EC 4.2.3.1
   Water + O-Phospho-4-hydroxy-L-threonine -> 4-Hydroxy-L-threonine + hydrogenphosphate  (cytosol)
   Genes: ERR1022476.contigs.RAST.CDS.593

5. Pyridoxamine Kinase, EC 2.7.1.35
   ATP + Pyridoxamine -> ADP + proton + Pyridoxamine 5-phosphate  (cytosol)
   Genes: ERR1022476.contigs.RAST.CDS.2631

6. Pyridoxal Kinase, EC 2.7.1.35
   ATP + Pyridoxal -> ADP + proton + Pyridoxal 5-phosphate  (cytosol)
   Genes: ERR1022476.contigs.RAST.CDS.2631

7. Pyridoxine Kinase, EC 2.7.1.35
   ATP + Pyridoxine -> ADP + proton + Pyridoxine 5-phosphate  (cytosol)
   Genes: ERR1022476.contigs.RAST.CDS.2631

Genes: ERR1022476.contigs.RAST.CDS.593, ERR1022476.contigs.RAST.CDS.2257, ERR1022476.contigs.RAST.CDS.2689, ERR1022476.contigs.RAST.CDS.2255, ERR1022476.contigs.RAST.CDS.2631